Organism: Kosmotoga olearia TBF 19.5.1, genome GCF_000023325.1 (Thermotogota); 1 of 33 orthologous groups of one pathway present.

- Rpl7Ae, Ribosomal protein L7Ae (RNA K-turn-binding protein) (COG1358): KOLE_RS07040 (WP_015868744.1, 108 aa)
Not found in this genome: RPP1A (COG2058), RPL13 (COG4352), RPL14A (COG2163), RPL15A (COG1632), RPL18A (COG1727), RPL19A (COG2147), RPL20A (COG2157), RPL21A (COG2139), RPL24A (COG2075), RPL30E (COG1911), RPL31A (COG2097), Rpl32e (COG1717), RPL34A (COG2174), Rpl35A (COG2451), RPL43A (COG1997), RPL37A (COG2126), RPL39 (COG2167), RPL40A (COG1552), RPL42A (COG1631), RPS3A (COG1890), RPS4A (COG1471), RPS6A (COG2125), RPS8A (COG2007), RPS17A (COG1383), RPS19A (COG2238), RPS24A (COG2004), RPS25 (COG4901), RPS26B (COG4830), RPS27ae (COG1998), RPS27A (COG2051), RPS28A (COG2053), RPS30 (COG4919)

Pathway or system: Archaeal ribosomal proteins.
